Organism: [Torrubiella] hemipterigena. Proteins placed by automatic annotation (unreviewed entries).

Sub-pathway: D-ribose 5-phosphate from beta-D-ribopyranose
Step 2 of 2: ribokinase (EC 2.7.1.15). Genes: VHEMI03530 (A0A0A1TB24)
  D-ribose + ATP = D-ribose 5-phosphate + ADP + H(+) [RHEA:13697]

Pathway: D-ribose degradation (carbohydrate metabolism) in [Torrubiella] hemipterigena.
